GMP biosynthesis in Paenibacillus flagellatus

Class: Purine metabolism. Proteins placed by automatic annotation (unreviewed entries).

Sub-pathway: GMP from XMP (L-Gln route)
Step 1 of 1: GMP synthase (glutamine-hydrolyzing) (EC 6.3.5.2). Genes: guaA (DLM86_28055, A0A2V5JVL0)
  XMP + L-glutamine + ATP + H2O = GMP + L-glutamate + AMP + diphosphate + 2 H(+) [RHEA:11680]
